DNA replication - Encephalitozoon romaleae
KEGG pathway ero03030
Organism: Encephalitozoon romaleae (Eukaryotes > Fungi > Fungi incertae sedis > Microsporidia)
Genes are placed on KEGG's reference pathway by orthology. The organism may not use every step.
Class: Genetic Information Processing > Replication and repair

A complex network of interacting proteins and enzymes is required for DNA replication. Generally, DNA replication follows a multistep enzymatic pathway. At the DNA replication fork, a DNA helicase (DnaB or MCM complex) precedes the DNA synthetic machinery and unwinds the duplex parental DNA in cooperation with the SSB or RPA. On the leading strand, replication occurs continuously in a 5 to 3 direction, whereas on the lagging strand, DNA replication occurs discontinuously by synthesis and joining of short Okazaki fragments. In prokaryotes, the leading strand replication apparatus consists of a DNA polymerase (pol III core), a sliding clamp (beta), and a clamp loader (gamma delta complex). The DNA primase (DnaG) is needed to form RNA primers. Normally, during replication of the lagging-strand DNA template, an RNA primer is removed either by an RNase H or by the 5 to 3 exonuclease activity of DNA pol I, and the DNA ligase joins the Okazaki fragments. In eukaryotes, three DNA polymerases (alpha, delta, and epsilon) have been identified. DNA primase forms a permanent complex with DNA polymerase alpha. PCNA and RFC function as a clamp and a clamp loader. FEN 1 and RNase H1 remove the RNA from the Okazaki fragments and DNA ligase I joins the DNA.

Genes:
- EROM_100470: DNA replication factor A protein 1 [K07466]
- EROM_051060: DNA polymerase delta auxiliary protein [K04802]
- EROM_091820: DNA helicase [K10742; EC 5.6.2.3, 3.1.-.-]
- EROM_030960: flap endonuclease-1 [K04799; EC 3.1.-.-]
- EROM_021130: DNA ligase [K10747; EC 6.5.1.1, 6.5.1.6, 6.5.1.7]
- EROM_051020: DNA-directed DNA polymerase alpha [K02320; EC 2.7.7.7]
- EROM_100960: DNA polymerase alpha-primase complex subunit B [K02321]
- EROM_080580: DNA primase small subunit [K02684; EC 2.7.7.102]
- EROM_051250: DNA polymerase alpha/primase large subunit [K02685]
- EROM_090440: DNA polymerase catalytic subunit delta [K02327; EC 2.7.7.7]
- EROM_091170: DNA polymerase delta regulatory subunit B [K02328]
- EROM_101100: DNA polymerase type-B epsilon [K02324; EC 2.7.7.7]
- EROM_050300: putative DNA polymerase alpha/epsilon subunit B [K02325; EC 2.7.7.7]
- EROM_040790: DNA replication licensing factor Mcm2 [K02540; EC 5.6.2.3]
- EROM_080210: DNA replication licensing factor Mcm3 [K02541; EC 5.6.2.3]
- EROM_021060: DNA replication licensing factor Mcm4 [K02212; EC 5.6.2.3]
- EROM_060250: DNA replication licensing factor Mcm5 [K02209; EC 5.6.2.3]
- EROM_050790: DNA replication licensing factor Mcm6 [K02542; EC 5.6.2.3]
- EROM_090740: DNA replication licensing factor Mcm7 [K02210; EC 5.6.2.3]
- EROM_060270: replication factor A protein 2 [K10739]
- EROM_051600: DNA replication factor C subunit [K10754]
- EROM_090710: replication factor C [K10755]
- EROM_020600: DNA replication factor C small subunit [K10755]
- EROM_020200: DNA replication factor C small subunit [K10756]
- EROM_100650: DNA replication factor C small subunit [K10756]
- EROM_030570: ribonuclease HII [K10743; EC 3.1.26.4]
